Pathway: Thiamine metabolism - Limnobacter profundi
KEGG pathway limn00730
Organism: Limnobacter profundi (Prokaryotes > Bacteria > Betaproteobacteria > Limnobacter)
The steps and any description are KEGG's general ones. This genome's genes are matched to them by orthology.
Class: Metabolism > Metabolism of cofactors and vitamins

[Thiamine biosynthesis, prokaryotes, AIR (+ DXP/tyrosine) => TMP/TPP (module M00127, partly present)]
1) Sulfur-carrier protein => Adenylyl-[sulfur-carrier protein]. Reaction R07459. No gene is listed for this step.
2) Adenylyl-[sulfur-carrier protein] => Thiocarboxy-[sulfur-carrier protein]. Reaction R07461. No gene is listed for this step.
3) New starting compound: L-Tyrosine => Iminoglycine. Reaction R10246. No gene is listed for this step.
4) 1-Deoxy-D-xylulose 5-phosphate + Iminoglycine + Thiocarboxy-[sulfur-carrier protein] => 2-[(2R,5Z)-2-Carboxy-4-methylthiazol-5(2H)-ylidene]ethyl phosphate. 1-Deoxy-D-xylulose 5-phosphate + Iminoglycine + Thiocarboxy-[sulfur-carrier protein] <=> 2-[(2R,5Z)-2-Carboxy-4-methylthiazol-5(2H)-ylidene]ethyl phosphate + Sulfur-carrier protein + 2 H2O (R10247, EC 2.8.1.10). Catalysed by thiazole synthase: HKT17_02790.
5) 2-[(2R,5Z)-2-Carboxy-4-methylthiazol-5(2H)-ylidene]ethyl phosphate => 2-(2-Carboxy-4-methylthiazol-5-yl)ethyl phosphate. Reaction R09977. No gene is listed for this step.
6) New starting compound: Aminoimidazole ribotide => 4-Amino-2-methyl-5-(phosphooxymethyl)pyrimidine. Aminoimidazole ribotide + S-Adenosyl-L-methionine <=> 4-Amino-2-methyl-5-(phosphooxymethyl)pyrimidine + 5'-Deoxyadenosine + L-Methionine + Formate + CO (R03472, EC 4.1.99.17). Catalysed by phosphomethylpyrimidine synthase: thiC (HKT17_02740).
7) 4-Amino-2-methyl-5-(phosphooxymethyl)pyrimidine => 4-Amino-5-hydroxymethyl-2-methylpyrimidine diphosphate. ATP + 4-Amino-2-methyl-5-(phosphooxymethyl)pyrimidine <=> ADP + 4-Amino-5-hydroxymethyl-2-methylpyrimidine diphosphate (R04509, EC 2.7.4.7). Catalysed by hydroxymethylpyrimidine/phosphomethylpyrimidine kinase: HKT17_02815.
8) 4-Amino-5-hydroxymethyl-2-methylpyrimidine diphosphate + 2-(2-Carboxy-4-methylthiazol-5-yl)ethyl phosphate => Thiamin monophosphate. 4-Amino-5-hydroxymethyl-2-methylpyrimidine diphosphate + 2-(2-Carboxy-4-methylthiazol-5-yl)ethyl phosphate <=> Thiamin monophosphate + Diphosphate + CO2 (R10712, EC 2.5.1.3). Catalysed by thiamine-phosphate pyrophosphorylase: HKT17_02820.
9) Thiamin monophosphate => Thiamin diphosphate. ATP + Thiamin monophosphate <=> ADP + Thiamin diphosphate (R00617, EC 2.7.4.16). Catalysed by thiamine-monophosphate kinase: thiL (HKT17_11480).

[Thiamine salvage pathway, HMP/HET => TMP (module M00899, partly present)]
1) 5-(2-Hydroxyethyl)-4-methylthiazole => 4-Methyl-5-(2-phosphooxyethyl)thiazole. Reaction R04448. No gene is listed for this step.
2) New starting compound: 4-Amino-5-hydroxymethyl-2-methylpyrimidine => 4-Amino-2-methyl-5-(phosphooxymethyl)pyrimidine. ATP + 4-Amino-5-hydroxymethyl-2-methylpyrimidine <=> ADP + 4-Amino-2-methyl-5-(phosphooxymethyl)pyrimidine (R03471, EC 2.7.1.49). Catalysed by hydroxymethylpyrimidine/phosphomethylpyrimidine kinase: HKT17_02815.
3) 4-Amino-2-methyl-5-(phosphooxymethyl)pyrimidine => 4-Amino-5-hydroxymethyl-2-methylpyrimidine diphosphate. Reaction R04509 (HKT17_02815), as in step 7 of module M00127.
4) 4-Amino-5-hydroxymethyl-2-methylpyrimidine diphosphate + 4-Methyl-5-(2-phosphooxyethyl)thiazole => Thiamin monophosphate. 4-Amino-5-hydroxymethyl-2-methylpyrimidine diphosphate + 4-Methyl-5-(2-phosphooxyethyl)thiazole <=> Diphosphate + Thiamin monophosphate (R03223, EC 2.5.1.3). Catalysed by thiamine-phosphate pyrophosphorylase: HKT17_02820.

[Further reactions]
Thiamin monophosphate => Thiamine. Thiamin monophosphate + H2O <=> Thiamine + Orthophosphate (R02135, EC 3.1.3.100). Catalysed by ribosome biogenesis GTPase / thiamine phosphate phosphatase: rsgA (HKT17_12030).
Thiamin diphosphate => Thiamin monophosphate. Thiamin diphosphate + H2O <=> Thiamin monophosphate + Orthophosphate (R00615, EC 3.6.1.-). Catalysed by ribosome biogenesis GTPase / thiamine phosphate phosphatase: rsgA.
Thiamin diphosphate => Thiamin triphosphate. Thiamin diphosphate + ADP <=> Thiamin triphosphate + AMP (R11319, EC 2.7.4.3). Catalysed by adenylate kinase: adk (HKT17_10890).
D-Glyceraldehyde 3-phosphate + Pyruvate => 1-Deoxy-D-xylulose 5-phosphate. Pyruvate + D-Glyceraldehyde 3-phosphate <=> 1-Deoxy-D-xylulose 5-phosphate + CO2 (R05636, EC 2.2.1.7). Catalysed by 1-deoxy-D-xylulose-5-phosphate synthase: dxs (HKT17_10915).
[Enzyme]-cysteine + L-Cysteine => [Enzyme]-S-sulfanylcysteine. [Enzyme]-cysteine + L-Cysteine <=> [Enzyme]-S-sulfanylcysteine + L-Alanine (R07460, EC 2.8.1.7). Catalysed by cysteine desulfurase: HKT17_05325.
